Lipoprotein biosynthesis (signal peptide cleavage) in Legionella quinlivanii

Class: Protein modification. Proteins placed by automatic annotation (unreviewed entries).

Other members. Genes: lspA (Lqui_0574, A0A0W0Y507)
